# RNA processing > RNA modification > thiolation

Organism: Allium sativum
Source: MapMan bin assignment (PLAZA 5.0)

RNA processing > RNA modification > thiolation > CTU1-URM1 pathway (10):
Asa5G01499 Asa5G04106 Asa7G01951 Asa4G00244 Asa6G06889 Asa4G00259 Asa4G00907 Asa2G00292 Asa7G01952 Asa4G04741

Identifier: 16.5.5
Parent bin: RNA processing > RNA modification
Child terms with annotated genes: RNA processing > RNA modification > thiolation > CTU1-URM1 pathway (10)
